A KEGG organism pathway
Organism: Amycolatopsis japonica (Prokaryotes > Bacteria > Actinomycetota > Amycolatopsis)
The steps and any description are KEGG's general ones. This genome's genes are matched to them by orthology.

Reaction sequence 1 (genes listed for only part of it)
1) Pyruvate => (R)-2-Methylmalate. Reaction R07399. No gene is listed for this step.
2) (R)-2-Methylmalate <=> 2-Methylmaleate. (R)-2-Methylmalate <=> 2-Methylmaleate + H2O (R03896, EC 4.2.1.35). Catalysed by 3-isopropylmalate/(R)-2-methylmalate dehydratase large subunit: leuC (AJAP_08680); 3-isopropylmalate/(R)-2-methylmalate dehydratase small subunit: leuD (AJAP_08685).
3) 2-Methylmaleate <=> D-erythro-3-Methylmalate. 2-Methylmaleate + H2O <=> D-erythro-3-Methylmalate (R03898, EC 4.2.1.35). Catalysed by 3-isopropylmalate/(R)-2-methylmalate dehydratase large subunit: leuC; 3-isopropylmalate/(R)-2-methylmalate dehydratase small subunit: leuD.
4) D-erythro-3-Methylmalate <=> 2-Oxobutanoate. 2-Oxobutanoate + CO2 + NADH + H+ <=> D-erythro-3-Methylmalate + NAD+ (R00994, EC 1.1.1.85). Catalysed by 3-isopropylmalate dehydrogenase: leuB (AJAP_08295).

Further reactions
* Pyruvate => (S)-2-Acetolactate. (S)-2-Acetolactate + CO2 <=> 2 Pyruvate (R00226, EC 2.2.1.6). Catalysed by acetolactate synthase I/II/III large subunit: ilvX (AJAP_05535), AJAP_05675, ilvB1 (AJAP_08235), ilvB (AJAP_25785), AJAP_37780; acetolactate synthase I/III small subunit: ilvH (AJAP_08240).
* L-threo-3-Methylaspartate <=> L-Glutamate (R00262, EC 5.4.99.1). Catalysed by methylaspartate mutase sigma subunit: AJAP_23590; methylaspartate mutase epsilon subunit: AJAP_23585.
* Propanoyl-CoA + Glyoxylate <=> L-erythro-3-Methylmalyl-CoA (R00934, EC 4.1.3.24). Catalysed by malyl-CoA/(S)-citramalyl-CoA lyase: AJAP_00370.
* Itaconate <=> Itaconyl-CoA. ATP + Itaconate + CoA <=> ADP + Orthophosphate + Itaconyl-CoA (R02404, EC 6.2.1.5). Catalysed by succinyl-CoA synthetase alpha subunit: sucD1 (AJAP_16920), sucD2 (AJAP_35690); succinyl-CoA synthetase beta subunit: sucC1 (AJAP_16925), sucC2 (AJAP_35695).
* Itaconyl-CoA <=> Itaconate. Succinyl-CoA + Itaconate <=> Succinate + Itaconyl-CoA (R02407, EC 2.8.3.-). Catalysed by itaconate CoA-transferase: AJAP_14940, AJAP_22440.
* (3S)-Citramalyl-CoA <=> Pyruvate. (3S)-Citramalyl-CoA <=> Acetyl-CoA + Pyruvate (R00237, EC 4.1.3.25). Catalysed by malyl-CoA/(S)-citramalyl-CoA lyase: AJAP_00370.
* (S)-2-Methylmalate <=> (3S)-Citramalyl-CoA. Succinyl-CoA + (S)-2-Methylmalate <=> Succinate + (3S)-Citramalyl-CoA (R03154, EC 2.8.3.22). Catalysed by itaconate CoA-transferase: AJAP_14940, AJAP_22440.

Name of this pathway: C5-Branched dibasic acid metabolism - Amycolatopsis japonica
KEGG pathway aja00660
Class: Metabolism > Carbohydrate metabolism
